Tyrosine metabolism in Amphritea atlantica DSM 18887
Subsystem of EMBL GEMs Amphritea atlantica DSM 18887, a genome-scale metabolic model of Amphritea atlantica DSM 18887. It holds 6 reactions and 7 genes.
The model file names no subsystems; reactions are grouped by the subsystem or pathway that their identifiers have in BiGG, VMH, KEGG or MetaCyc, so a group may be only a fragment of its pathway.

1. 4 Hydroxyphenylpyruvateoxygen oxidoreductase (34HPPOR), EC 1.13.11.27
   3-(4-Hydroxyphenyl)pyruvate + O2 → CO2 + Homogentisate  (cytosol)
   Genes: WP_091357295.1

2. Homogentisateoxygen 1 2 oxidoreductase  decyclizing (HGNTOR), EC 1.13.11.5
   O2 + Homogentisate → H+ + 4 Maleylacetoacetate  (cytosol)

3. Maleylacetoacetate isomerase (MACACI), EC 5.2.1.2
   4 Maleylacetoacetate → 4 Fumarylacetoacetate  (cytosol)
   Genes: WP_091358412.1

4. Fumarylacetoacetase (FUMAC), EC 3.7.1.2
   H2O + 4 Fumarylacetoacetate → Acetoacetate + Fumarate + H+  (cytosol)
   Genes: WP_091359052.1

5. 2-hydroxyhepta-2,4-diene-1,7-dioate isomerase (HHDDI)
   2-Hydroxyhepta-2-4-dienedioate ⇌ 2-Oxohept-3-ene-1,7-dioate  (cytosol)
   Genes: WP_091353334.1 or WP_091353504.1

6. 2-oxo-hept-3-ene-1,7-dioate hydratase (OHEDH), EC 4.2.1.-
   H2O + 2-Oxohept-3-ene-1,7-dioate → 2,4-Dihydroxyhept-2-enedioate  (cytosol)
   Genes: WP_091353329.1 or WP_091360913.1